A KEGG organism pathway
Organism: Trabulsiella odontotermitis (Prokaryotes > Bacteria > Enterobacteria > Trabulsiella)
The steps and any description are KEGG's general ones. This genome's genes are matched to them by orthology.

Reaction sequence 1
1) Putrescine => gamma-L-Glutamylputrescine. ATP + L-Glutamate + Putrescine <=> ADP + Orthophosphate + gamma-L-Glutamylputrescine (R07414, EC 6.3.1.11). Catalysed by gamma-glutamylputrescine synthase: QMG90_13640.
2) gamma-L-Glutamylputrescine => gamma-Glutamyl-gamma-aminobutyraldehyde. gamma-L-Glutamylputrescine + H2O + Oxygen <=> gamma-Glutamyl-gamma-aminobutyraldehyde + Ammonia + Hydrogen peroxide (R07415, EC 1.4.3.-). Catalysed by gamma-glutamylputrescine oxidase: QMG90_13660.
3) gamma-Glutamyl-gamma-aminobutyraldehyde => 4-(L-gamma-Glutamylamino)butanoate. gamma-Glutamyl-gamma-aminobutyraldehyde + NAD+ + H2O <=> 4-(L-gamma-Glutamylamino)butanoate + NADH + H+ (R07417, EC 1.2.1.99). Catalysed by 4-(gamma-glutamylamino)butanal dehydrogenase: puuC (QMG90_13655). Alternatively: gamma-Glutamyl-gamma-aminobutyraldehyde + NADP+ + H2O <=> 4-(L-gamma-Glutamylamino)butanoate + NADPH + H+ (R07418, EC 1.2.1.99). Catalysed by 4-(gamma-glutamylamino)butanal dehydrogenase: puuC.
4) 4-(L-gamma-Glutamylamino)butanoate => 4-Aminobutanoate. 4-(L-gamma-Glutamylamino)butanoate + H2O <=> 4-Aminobutanoate + L-Glutamate (R07419, EC 3.5.1.94). Catalysed by gamma-glutamyl-gamma-aminobutyrate hydrolase: puuD (QMG90_13645).

Reaction sequence 2
1) L-Arginine => N2-Succinyl-L-arginine. Succinyl-CoA + L-Arginine <=> CoA + N2-Succinyl-L-arginine (R00832, EC 2.3.1.109). Catalysed by arginine N-succinyltransferase: astA (QMG90_10165).
2) N2-Succinyl-L-arginine => N2-Succinyl-L-ornithine. N2-Succinyl-L-arginine + 2 H2O <=> N2-Succinyl-L-ornithine + CO2 + 2 Ammonia (R04189, EC 3.5.3.23). Catalysed by succinylarginine dihydrolase: astB (QMG90_10175).
3) N2-Succinyl-L-ornithine => N-Succinyl-L-glutamate 5-semialdehyde. N2-Succinyl-L-ornithine + 2-Oxoglutarate <=> N-Succinyl-L-glutamate 5-semialdehyde + L-Glutamate (R04217, EC 2.6.1.81). Catalysed by succinylornithine aminotransferase: QMG90_10160.
4) N-Succinyl-L-glutamate 5-semialdehyde => N-Succinyl-L-glutamate. N-Succinyl-L-glutamate 5-semialdehyde + NAD+ + H2O <=> N-Succinyl-L-glutamate + NADH + H+ (R05049, EC 1.2.1.71). Catalysed by succinylglutamic semialdehyde dehydrogenase: astD (QMG90_10170).
5) N-Succinyl-L-glutamate => L-Glutamate. N-Succinyl-L-glutamate + H2O <=> L-Glutamate + Succinate (R00411, EC 3.5.1.96). Catalysed by succinylglutamate desuccinylase: astE (QMG90_10180).

Reaction sequence 3
1) L-Arginine => Agmatine. L-Arginine <=> Agmatine + CO2 (R00566, EC 4.1.1.19). Catalysed by arginine decarboxylase: speA (QMG90_04530).
2) Agmatine => Putrescine. Agmatine + H2O <=> Putrescine + Urea (R01157, EC 3.5.3.11). Catalysed by agmatinase: speB (QMG90_04535).
3) New starting compound: S-Adenosyl-L-methionine => S-Adenosylmethioninamine. S-Adenosyl-L-methionine + H+ <=> S-Adenosylmethioninamine + CO2 (R00178, EC 4.1.1.50). Catalysed by S-adenosylmethionine decarboxylase: speD (QMG90_17580).
4) S-Adenosylmethioninamine + Putrescine => Spermidine. S-Adenosylmethioninamine + Putrescine <=> 5'-Methylthioadenosine + Spermidine (R01920, EC 2.5.1.16). Catalysed by spermidine synthase: speE (QMG90_17575).

Reaction sequence 4
1) L-Glutamate => L-Glutamyl 5-phosphate. ATP + L-Glutamate <=> ADP + L-Glutamyl 5-phosphate (R00239, EC 2.7.2.11). Catalysed by glutamate 5-kinase: proB (QMG90_17050).
2) L-Glutamyl 5-phosphate => L-Glutamate 5-semialdehyde. L-Glutamate 5-semialdehyde + Orthophosphate + NADP+ <=> L-Glutamyl 5-phosphate + NADPH + H+ (R03313, EC 1.2.1.41). Catalysed by glutamate-5-semialdehyde dehydrogenase: proA (QMG90_17045).
3) L-Glutamate 5-semialdehyde <=> (S)-1-Pyrroline-5-carboxylate. L-Glutamate 5-semialdehyde <=> (S)-1-Pyrroline-5-carboxylate + H2O (R03314). Non-enzymatic.
4) (S)-1-Pyrroline-5-carboxylate <=> L-Proline. L-Proline + NADP+ <=> (S)-1-Pyrroline-5-carboxylate + NADPH + H+ (R01251, EC 1.5.1.2). Catalysed by pyrroline-5-carboxylate reductase: proC (QMG90_16675).

Reaction sequence 5
1) L-Proline => (S)-1-Pyrroline-5-carboxylate. L-Proline + Quinone <=> (S)-1-Pyrroline-5-carboxylate + Hydroquinone (R01253, EC 1.5.5.2). Catalysed by RHH-type transcriptional regulator, proline utilization regulon repressor / proline dehydrogenase / delta 1-pyrroline-5-carboxylate dehydrogenase: putA (QMG90_09330).
2) (S)-1-Pyrroline-5-carboxylate <=> L-Glutamate 5-semialdehyde. L-Glutamate 5-semialdehyde <=> (S)-1-Pyrroline-5-carboxylate + H2O (R03314). Non-enzymatic.
3) L-Glutamate 5-semialdehyde => L-Glutamate. L-Glutamate 5-semialdehyde + NADP+ + H2O <=> L-Glutamate + NADPH + H+ (R13148, EC 1.2.1.88). Catalysed by RHH-type transcriptional regulator, proline utilization regulon repressor / proline dehydrogenase / delta 1-pyrroline-5-carboxylate dehydrogenase: putA.

Further reactions
- N4-Acetylaminobutanal => 4-Acetamidobutanoate. N4-Acetylaminobutanal + NAD+ + H2O <=> 4-Acetamidobutanoate + NADH + H+ (R05050, EC 1.2.1.3). Catalysed by aldehyde dehydrogenase (NAD+): QMG90_02975.
- (S)-1-Pyrroline-5-carboxylate <=> L-Proline. L-Proline + NAD+ <=> (S)-1-Pyrroline-5-carboxylate + NADH + H+ (R01248, EC 1.5.1.2). Catalysed by pyrroline-5-carboxylate reductase: proC.
- L-Ornithine => Putrescine. L-Ornithine <=> Putrescine + CO2 (R00670, EC 4.1.1.17). Catalysed by ornithine decarboxylase: speF (QMG90_14890), QMG90_04410.
- 4-Guanidinobutanamide => 4-Guanidinobutanoate. 4-Guanidinobutanamide + H2O <=> 4-Guanidinobutanoate + Ammonia (R03180, EC 3.5.1.4). Catalysed by amidase: QMG90_09040.
- 4-Aminobutyraldehyde => 4-Aminobutanoate. 4-Aminobutyraldehyde + NADP+ + H2O <=> 4-Aminobutanoate + NADPH + H+ (R01986, EC 1.2.1.3). Catalysed by aldehyde dehydrogenase (NAD+): QMG90_02975.
- 4-Aminobutyraldehyde => 4-Aminobutanoate. 4-Aminobutyraldehyde + NAD+ + H2O <=> 4-Aminobutanoate + NADH + H+ (R02549, EC 1.2.1.19, 1.2.1.3). Catalysed by aldehyde dehydrogenase (NAD+): QMG90_02975; aminobutyraldehyde dehydrogenase: patD (QMG90_10980).
- Putrescine => N-Acetylputrescine. Acetyl-CoA + Putrescine <=> CoA + N-Acetylputrescine (R01154, EC 2.3.1.57). Catalysed by diamine N-acetyltransferase: speG (QMG90_11360).
- Putrescine => 4-Aminobutyraldehyde. Putrescine + 2-Oxoglutarate <=> 4-Aminobutyraldehyde + L-Glutamate (R01155, EC 2.6.1.82). Catalysed by putrescine aminotransferase: ygjG (QMG90_03000).
- Creatinine => N-Methylhydantoin. Creatinine + H2O <=> N-Methylhydantoin + Ammonia (R02922, EC 3.5.4.21). Catalysed by cytosine/creatinine deaminase: QMG90_01465.
- L-Glutamate 5-semialdehyde => L-Glutamate. L-Glutamate 5-semialdehyde + NAD+ + H2O <=> L-Glutamate + NADH + H+ (R00245, EC 1.2.1.88). Catalysed by RHH-type transcriptional regulator, proline utilization regulon repressor / proline dehydrogenase / delta 1-pyrroline-5-carboxylate dehydrogenase: putA.
- (S)-1-Pyrroline-5-carboxylate => L-Glutamate. (S)-1-Pyrroline-5-carboxylate + NAD+ + 2 H2O <=> L-Glutamate + NADH + H+ (R00707, EC 1.2.1.88). Catalysed by RHH-type transcriptional regulator, proline utilization regulon repressor / proline dehydrogenase / delta 1-pyrroline-5-carboxylate dehydrogenase: putA.
- L-1-Pyrroline-3-hydroxy-5-carboxylate => Hydroxyproline. Hydroxyproline + NAD+ <=> L-1-Pyrroline-3-hydroxy-5-carboxylate + NADH + H+ (R03291, EC 1.5.1.2). Catalysed by pyrroline-5-carboxylate reductase: proC.
- L-1-Pyrroline-3-hydroxy-5-carboxylate => Hydroxyproline. Hydroxyproline + NADP+ <=> L-1-Pyrroline-3-hydroxy-5-carboxylate + NADPH + H+ (R03293, EC 1.5.1.2). Catalysed by pyrroline-5-carboxylate reductase: proC.
- L-4-Hydroxyglutamate semialdehyde => L-erythro-4-Hydroxyglutamate. L-erythro-4-Hydroxyglutamate + NADH + H+ <=> L-4-Hydroxyglutamate semialdehyde + NAD+ + H2O (R05051, EC 1.2.1.88). Catalysed by RHH-type transcriptional regulator, proline utilization regulon repressor / proline dehydrogenase / delta 1-pyrroline-5-carboxylate dehydrogenase: putA.
- L-erythro-4-Hydroxyglutamate => (4R)-4-Hydroxy-2-oxoglutarate. L-erythro-4-Hydroxyglutamate + 2-Oxoglutarate <=> (4R)-4-Hydroxy-2-oxoglutarate + L-Glutamate (R05052, EC 2.6.1.1). Catalysed by aspartate aminotransferase: QMG90_08810.
- L-1-Pyrroline-3-hydroxy-5-carboxylate => L-erythro-4-Hydroxyglutamate. L-1-Pyrroline-3-hydroxy-5-carboxylate + NAD+ + 2 H2O <=> L-erythro-4-Hydroxyglutamate + NADH + H+ (R04444, EC 1.2.1.88). Catalysed by RHH-type transcriptional regulator, proline utilization regulon repressor / proline dehydrogenase / delta 1-pyrroline-5-carboxylate dehydrogenase: putA.
- L-1-Pyrroline-3-hydroxy-5-carboxylate => L-erythro-4-Hydroxyglutamate. L-1-Pyrroline-3-hydroxy-5-carboxylate + NADP+ + 2 H2O <=> L-erythro-4-Hydroxyglutamate + NADPH + H+ (R04445, EC 1.2.1.88). Catalysed by RHH-type transcriptional regulator, proline utilization regulon repressor / proline dehydrogenase / delta 1-pyrroline-5-carboxylate dehydrogenase: putA.

Compounds on the reference map, across all species
Peptide; S-Adenosyl-L-methionine; Pyruvate; L-Glutamate; Glyoxylate; L-Arginine; L-Ornithine; Urea; Putrescine; L-Proline; Agmatine; Sarcosine; p-Coumaroyl-CoA; Creatine; Spermidine; 4-Aminobutanoate; Feruloyl-CoA; 5-Aminopentanoate; N-Carbamoylputrescine; L-Aspartate 4-semialdehyde; Nitric oxide; 4-Aminobutyraldehyde; Guanidinoacetate; Spermine; D-Proline; Creatinine; Homocarnosine; 1,3-Diaminopropane; 4-Guanidinobutanoate; N-Carbamoylsarcosine; 5-Amino-2-oxopentanoic acid; S-Adenosylmethioninamine; Hydroxyproline; L-Glutamate 5-semialdehyde; N-Acetyl-L-glutamate 5-semialdehyde; Nopaline; Phosphocreatine; N-Methylhydantoin; 4-Guanidinobutanal; N-Acetylputrescine; 4-Acetamidobutanoate; 4-Guanidinobutanamide; Phosphoguanidinoacetate; L-Glutamyl 5-phosphate; N2-Succinyl-L-arginine; Norspermidine; N2-Succinyl-L-ornithine; 1-Pyrroline-2-carboxylate; 5-Guanidino-2-oxopentanoate; (S)-1-Pyrroline-5-carboxylate; Octopine; L-1-Pyrroline-3-hydroxy-5-carboxylate; trans-3-Hydroxy-L-proline; N-Succinyl-L-glutamate; N-Succinyl-L-glutamate 5-semialdehyde; N(omega)-Hydroxyarginine; N4-Acetylaminobutanal; L-4-Hydroxyglutamate semialdehyde; L-Arginine phosphate; (4R)-4-Hydroxy-2-oxoglutarate; L-erythro-4-Hydroxyglutamate; Feruloylputrescine; gamma-L-Glutamylputrescine; gamma-Glutamyl-gamma-aminobutyraldehyde; 4-(L-gamma-Glutamylamino)butanoate; Carboxyspermidine; Carboxynorspermidine; p-Coumaroylputrescine; cis-3-Hydroxy-L-proline

Name of this pathway: Arginine and proline metabolism - Trabulsiella odontotermitis
KEGG pathway toe00330
Class: Metabolism > Amino acid metabolism

Modules complete in this genome
- Polyamine biosynthesis, arginine => agmatine => putrescine => spermidine (M00133)
- GABA biosynthesis, prokaryotes, putrescine => GABA (M00136)
- Proline biosynthesis, glutamate => proline (M00015)
- Arginine succinyltransferase pathway, arginine => glutamate (M00879)
- Proline degradation, proline => glutamate (M00970)

Related pathways
- Citrate cycle (TCA cycle); Arginine biosynthesis; Alanine, aspartate and glutamate metabolism; Glycine, serine and threonine metabolism; Cysteine and methionine metabolism; Lysine degradation; beta-Alanine metabolism; D-Amino acid metabolism; Glutathione metabolism; Glyoxylate and dicarboxylate metabolism; Butanoate metabolism; Pantothenate and CoA biosynthesis
